Guanine degradation in Yoonia maricola

Class: Purine metabolism. Proteins placed by automatic annotation (unreviewed entries).

Sub-pathway: xanthine from guanine
Step 1 of 1: guanine deaminase (EC 3.5.4.3). Genes: BC777_2985 (A0A2M8W233)
  guanine + H2O + H(+) = xanthine + NH4(+) [RHEA:14665]
